Dimethylallyl diphosphate biosynthesis in Xylaria grammica

Class: Isoprenoid biosynthesis. Proteins placed by automatic annotation (unreviewed entries).

Sub-pathway: dimethylallyl diphosphate from isopentenyl diphosphate
Step 1 of 1: isopentenyl-diphosphate Delta-isomerase (EC 5.3.3.2). Genes: EKO27_g10994 (A0A439CPN9)
  isopentenyl diphosphate = dimethylallyl diphosphate [RHEA:23284]
